# Protein homeostasis > autophagy > phagophore expansion > ATG8-binding cargo receptor activities > reticulophagy cargo receptor (C53)

Organism: Marchantia polymorpha
Source: MapMan bin assignment (MapMan store resource 538)

Genes assigned to this bin (1):
- mapoly0080s0041

Identifier: 19.3.3.1.5
Parent bin: Protein homeostasis > autophagy > phagophore expansion > ATG8-binding cargo receptor activities
